Organism: Solanum tuberosum
Source: MapMan bin assignment (PLAZA 5.0)

Genes assigned to this bin (1):
- LOC102603483 (zinc finger protein 16)

MapMan bin: RNA biosynthesis > RNA polymerase III-dependent transcription > transcription factor (TFIIIa)
Identifier: 15.4.2
Parent bin: RNA biosynthesis > RNA polymerase III-dependent transcription
